Polypeptide chain elongation in Auraticoccus monumenti

Class: Protein biosynthesis. Proteins placed by automatic annotation (unreviewed entries).

Other members. Genes: efp (SAMN04489747_2904, A0A1G7BBZ7)
